L-tryptophan degradation via kynurenine pathway in Micromonospora radicis

Class: Amino-acid degradation. Proteins placed by automatic annotation (unreviewed entries).

Sub-pathway: L-kynurenine from L-tryptophan
Step 1 of 2: tryptophan 2,3-dioxygenase (EC 1.13.11.11). Genes: kynA (D2L64_25695, A0A418MN47)
  L-tryptophan + O2 = N-formyl-L-kynurenine [RHEA:24536]
